IMP biosynthesis via salvage pathway in Taibaiella chishuiensis

Class: Purine metabolism. Proteins placed by automatic annotation (unreviewed entries).

Sub-pathway: IMP from hypoxanthine
Step 1 of 1: hypoxanthine phosphoribosyltransferase (EC 2.4.2.8). Genes: B0I18_101688 (A0A2P8DBD9)
  GMP + diphosphate = guanine + 5-phospho-alpha-D-ribose 1-diphosphate [RHEA:25424]
  IMP + diphosphate = hypoxanthine + 5-phospho-alpha-D-ribose 1-diphosphate [RHEA:17973]
